MapMan bin: Cell cycle organisation > DNA replication > initiation > auxiliary factor (CDC45)
Species: Saccharum spontaneum
Database: MapMan bin assignment (PLAZA 5.0)
Identifier: 13.2.2.1
Parent bin: Cell cycle organisation > DNA replication > initiation

Genes assigned to this bin (6):
- Sspon.05G0021800-1A
- Sspon.05G0021800-2B
- Sspon.07G0028550-1B
- Sspon.07G0028550-1P
- Sspon.07G0028550-2C
- Sspon.07G0028550-3D
